# Base excision repair - Arcobacter venerupis
KEGG pathway avp03410
Organism: Arcobacter venerupis (Prokaryotes > Bacteria > Campylobacterota > Arcobacter)
Projected from a reference pathway through KEGG orthologs, so not all of it need apply to this organism.
Class: Genetic Information Processing > Replication and repair

Base excision repair (BER) is the predominant DNA damage repair pathway for the processing of small base lesions, derived from oxidation and alkylation damages. BER is normally defined as DNA repair initiated by lesion-specific DNA glycosylases and completed by either of the two sub-pathways: short-patch BER where only one nucleotide is replaced and long-patch BER where 2-13 nucleotides are replaced. Each sub-pathway of BER relies on the formation of protein complexes that assemble at the site of the DNA lesion and facilitate repair in a coordinated fashion. This process of complex formation appears to provide an increase in specificity and efficiency to the BER pathway, thereby facilitating the maintenance of genome integrity by preventing the accumulation of highly toxic repair intermediates.

## Genes
* nth (AVENP_0883): endonuclease III [K10773; EC 3.2.2.-, 4.2.99.18]
* ung (AVENP_3074): uracil-DNA glycosylase, family 1 [K03648; EC 3.2.2.27]
* AVENP_1061: uracil-DNA glycosylase, family 4 [K21929; EC 3.2.2.27]
* xth (AVENP_2092): exodeoxyribonuclease III (exonuclease III) [K01142; EC 3.1.11.2]
* nfo (AVENP_2984): endonuclease IV [K01151; EC 3.1.21.2]
* recJ (AVENP_3006): single-stranded DNA-specific exonuclease [K07462; EC 3.1.-.-]
* ligA (AVENP_1718): DNA ligase, NAD-dependent [K01972; EC 6.5.1.2]
